Lysine metabolism in Campylobacter curvus DSM 6644
Subsystem of AGORA2 Campylobacter curvus DSM 6644, a genome-scale metabolic model of Campylobacter curvus DSM 6644, version 2.01. It holds 11 reactions and 14 genes.

- N2-Acetyl-L-aminoadipyl-delta-phosphate + NADPH → N2-Acetyl-L-aminoadipate semialdehyde + NADP+ + phosphate in the cytosol. Lysine biosynthesis AAA pathway 2/AcetylCoA to Lysine, encoded by CCVT_RS07255 or C514_RS0101790. MetaNetX MNXR22677.
- H2O + Lysopine + NADP+ ⇌ H+ + L-lysine + NADPH + Pyruvate in the cytosol. N2-(D-1-carboxylethyl)-L-lysine:NADP+ oxidoreductase (L-lysine-forming), encoded by proC or C514_RS0108755.
- H+ + L-lysine → 1,5-Diaminopentane + CO2 in the cytosol. lysine decarboxylase (EC 4.1.1.18), encoded by speA or C514_RS0102765. MetaNetX MNXR3346.
- L-Aspartate 4-semialdehyde + Pyruvate ⇌ 4-hydroxy-tetrahydrodipicolinate + H2O + H+ in the cytosol. 4-hydroxy-tetrahydrodipicolinate synthase, encoded by 1121268.3.485.peg.
- 4-hydroxy-tetrahydrodipicolinate + H+ + NADH ⇌ H2O + NAD+ + 2,3,4,5-Tetrahydrodipicolinate in the cytosol. 4-hydroxy-tetrahydrodipicolinate reductase, encoded by 1121268.3.1895.peg.
- NAD+ + 2,3,4,5-Tetrahydrodipicolinate ⇌ 2,3-Dihydrodipicolinate + H+ + NADH in the cytosol. 2,3,4,5-Tetrahydrodipicolinate:NAD+ oxidoreductase, encoded by CCVT_RS04065.
- 2,3-Dihydrodipicolinate + H+ + NADPH → NADP+ + 2,3,4,5-Tetrahydrodipicolinate in the cytosol. dihydrodipicolinate reductase (NADPH) (EC 1.3.1.26), encoded by CCVT_RS04065. MetaNetX MNXR1556.
- H2O + Succinyl-CoA + 2,3,4,5-Tetrahydrodipicolinate → CoA + N-Succinyl-2-L-amino-6-oxoheptanedioate in the cytosol. tetrahydrodipicolinate succinylase (EC 2.3.1.117), encoded by 1121268.3.469.peg. MetaNetX MNXR5036.
- H2O + N6-Acetyl-LL-2,6-diaminoheptanedioate ⇌ LL-2,6-Diaminoheptanedioate + Acetate in the cytosol. N-acetyl-L,L-diaminopimelate deacetylase (EC 3.5.1.47), encoded by 1121268.3.1744_17.peg. MetaNetX MNXR6536.
- H2O + NAD+ + L-saccharopinate(1-) ⇌ L-allysine + L-glutamate + H+ + NADH in the cytosol. N6-(L-1,3-Dicarboxypropyl)-L-lysine:NAD+ oxidoreductase, encoded by CCVT_RS01870 or CCVT_RS08070. MetaNetX MNXR70279.
- H2O + N-Succinyl-LL-2,6-diaminoheptanedioate → LL-2,6-Diaminoheptanedioate + Succinate in the cytosol. succinyl-diaminopimelate desuccinylase (EC 3.5.1.18), encoded by 1121268.3.1275.peg. MetaNetX MNXR4792.